Phosphatidylethanolamine biosynthesis in Anaerobacillus alkaliphilus

Class: Phospholipid metabolism. Proteins placed by automatic annotation (unreviewed entries).

Sub-pathway: phosphatidylethanolamine from CDP-diacylglycerol
Step 2 of 2: phosphatidylserine decarboxylase (EC 4.1.1.65). Genes: psd (DS745_14030, A0A4Q0VSA1)
  a 1,2-diacyl-sn-glycero-3-phospho-L-serine + H(+) = a 1,2-diacyl-sn-glycero-3-phosphoethanolamine + CO2 [RHEA:20828]
